One subsystem of AGORA2 Cronobacter sakazakii ES15, a genome-scale metabolic model of Cronobacter sakazakii ES15, version 2.01: 18 reactions and 27 genes.

1. N-Acetylglucosamine Kinase, EC 2.7.1.59
   N-acetyl-D-glucosamine + ATP -> N-acetyl-D-glucosamine 6-phosphate(2-) + ADP + H+  (cytosol)
   Rhea 17420; KEGG R01201; MetaNetX MNXR95249

2. Phosphoacetylglucosamine Mutase, EC 5.4.2.3
   N-acetyl-D-glucosamine 6-phosphate(2-) <-> N-Acetyl-D-glucosamine 1-phosphate  (cytosol)
   Genes: deoB or ES15_RS16740
   MetaNetX MNXR95250

3. UDP-N-Acetylglucosamine Diphosphorylase, EC 2.7.7.23
   N-Acetyl-D-glucosamine 1-phosphate + H+ + UTP -> Diphosphate + UDP-N-acetyl-alpha-D-glucosamine(2-)  (cytosol)
   Genes: 1138308.5.3902_5_4.peg
   MetaNetX MNXR105033

4. UDP-N-acetylglucosamine 2-epimerase, EC 5.1.3.14
   UDP-N-acetyl-alpha-D-glucosamine(2-) <-> UDP-N-acetyl-D-mannosamine  (cytosol)
   Genes: wecB or ES15_RS18600
   MetaNetX MNXR55976

5. UDP-N-acetyl-D-mannosamine oxidoreductase, EC 1.1.1.336
   H2O + 2 NAD+ + UDP-N-acetyl-D-mannosamine -> 3 H+ + 2 NADH + UDP-N-acetyl-D-mannosaminouronate  (cytosol)
   Genes: WP_014729822.1 or ES15_RS18595
   MetaNetX MNXR55975

6. UDP-N-acetyl-D-glucosamine 2-epimerase (Hydrolysis), EC 3.2.1.183, 5.1.3.14, 5.1.3.7
   H2O + UDP-N-acetyl-alpha-D-glucosamine(2-) <-> N-acetyl-D-mannosamine + H+ + UDP  (cytosol)
   Genes: wecB or ES15_RS18600
   KEGG R00414; MetaNetX MNXR105025

7. N-Acetyl-D-Mannosamine Kinase, EC 2.7.1.60
   N-acetyl-D-mannosamine + ATP -> N-acetyl-D-mannosamine 6-phosphate(2-) + ADP + H+  (cytosol)
   Genes: ES15_RS17815 or WP_014729766.1
   Rhea 25256; KEGG R02705; MetaNetX MNXR95805

8. N-acetylmannosamine 6-phosphate epimerase, EC 5.1.3.9
   N-acetyl-D-mannosamine 6-phosphate(2-) <-> N-acetyl-D-glucosamine 6-phosphate(2-)  (cytosol)
   Genes: ES15_RS03955 or WP_014728158.1
   MetaNetX MNXR81674

9. N-Acetylglucosamine-6-Phosphate Deacetylase, EC 3.5.1.25
   N-acetyl-D-glucosamine 6-phosphate(2-) + H2O -> Acetate + D-Glucosamine 6-phosphate  (cytosol)
   Genes: WP_014729323.1 or ES15_RS13740
   Rhea 22939; KEGG R02059; MetaNetX MNXR95528

10. Glucosamine-6-Phosphate Deaminase, EC 3.5.99.6
   D-Glucosamine 6-phosphate + H2O -> D-Fructose 6-phosphate + Ammonium  (cytosol)
   Genes: nagB or ES15_RS13735
   Rhea 12175; KEGG R00765; MetaNetX MNXR99905

11. Glutamine-Fructose-6-Phosphate Transaminase, EC 2.6.1.16
   D-Fructose 6-phosphate + L-glutamine -> D-Glucosamine 6-phosphate + L-glutamate  (cytosol)
   Genes: 1138308.5.3901.peg
   MetaNetX MNXR100107

12. N-Acetyl-D-mannosamine 6-phosphate hydrolase
   N-acetyl-D-mannosamine + phosphate <-> N-acetyl-D-mannosamine 6-phosphate(2-) + H2O  (cytosol)
   Genes: WP_014728620.1

13. UDP-N-Acetylglucosamine 4-Epimerase, EC 5.1.3.7
   UDP-N-acetyl-alpha-D-glucosamine(2-) <-> UDP-N-acetyl-D-galactosamine(2-)  (cytosol)
   Genes: (ES15_RS13390 or CsakCS931_RS03100) or (ES15_RS07165 or WP_032983216.1 or ES15_RS13390)
   MetaNetX MNXR55978

14. UDP-N-acetylglucosamine acyltransferase, EC 2.3.1.129
   (R)-3-Hydroxytetradecanoyl-[acyl-carrier protein] + UDP-N-acetyl-alpha-D-glucosamine(2-) <-> acyl carrier protein + UDP-3-O-(3-hydroxytetradecanoyl)-N-acetylglucosamine  (cytosol)
   Genes: ES15_RS15790 or WP_007790874.1
   MetaNetX MNXR38095

15. UDP-N-acetylglucosamine 1-carboxyvinyltransferase (EC 2.5.1.7)
   Phosphoenolpyruvate + UDP-N-acetyl-alpha-D-glucosamine(2-) <-> phosphate + UDP-N-acetyl-3-O-(1-carboxyvinyl)-D-glucosamine  (cytosol)
   Genes: ES15_RS17685 or WP_014729755.1
   MetaNetX MNXR55980

16. N-Acetylneuraminate lyase, EC 4.1.3.3
   N-acetylneuraminate -> N-acetyl-D-mannosamine + Pyruvate  (cytosol)
   Genes: (WP_014729768.1 or ES15_RS17825) or (WP_014729768.1 or ES15_RS17825)
   Rhea 23299; KEGG R01811; MetaNetX MNXR95296

17. UDPglucosamine 4-epimerase
   UDP-glucosamine <-> UDP-galactosamine  (cytosol)
   Genes: ES15_RS07165 or ES15_RS13390 or WP_032983216.1

18. Hexokinase (D-Glucosamine:ATP), EC 2.7.1.1, 2.7.1.8
   ATP + D-Glucosamine -> ADP + D-Glucosamine 6-phosphate + H+  (cytosol)
   Rhea 10951; KEGG R01961; MetaNetX MNXR100613

Genes: deoB, ES15_RS16740, WP_014729768.1, ES15_RS17825, WP_014729323.1, ES15_RS13740, ES15_RS03955, WP_014728158.1, ES15_RS17815, WP_014729766.1, WP_014728620.1, ES15_RS07165, ES15_RS13390, WP_032983216.1, nagB, ES15_RS13735, 1138308.5.3901.peg, WP_014729822.1, ES15_RS18595, wecB, ES15_RS18600, CsakCS931_RS03100, ES15_RS15790, WP_007790874.1, ES15_RS17685, WP_014729755.1, 1138308.5.3902_5_4.peg

Subsystem: Aminosugar metabolism